# Valine, leucine and isoleucine biosynthesis - Tetrahymena thermophila
KEGG pathway tet00290
Organism: Tetrahymena thermophila (Eukaryotes > Protists > Alveolates > Ciliates)
Derived from the reference map by orthology, which does not show that the pathway is active here.
Class: Metabolism > Amino acid metabolism

Reactions:
  3-Methyl-2-oxobutanoic acid => L-Valine. L-Valine + 2-Oxoglutarate <=> 3-Methyl-2-oxobutanoic acid + L-Glutamate (R01214, EC 2.6.1.42). Catalysed by branched-chain amino acid aminotransferase: TTHERM_00765280.
  (S)-3-Methyl-2-oxopentanoic acid => L-Isoleucine. L-Isoleucine + 2-Oxoglutarate <=> (S)-3-Methyl-2-oxopentanoic acid + L-Glutamate (R02199, EC 2.6.1.42). Catalysed by branched-chain amino acid aminotransferase: TTHERM_00765280.
  L-Leucine <=> 4-Methyl-2-oxopentanoate. L-Leucine + 2-Oxoglutarate <=> 4-Methyl-2-oxopentanoate + L-Glutamate (R01090, EC 2.6.1.42). Catalysed by branched-chain amino acid aminotransferase: TTHERM_00765280.
